# Exopolysaccharide biosynthesis - Vitis riparia (riverbank grape)
KEGG pathway vri00543
Organism: Vitis riparia (riverbank grape) (Eukaryotes > Plants > Eudicots > Grape family)
Projected from a reference pathway through KEGG orthologs, so not all of it need apply to this organism.
Class: Metabolism > Glycan biosynthesis and metabolism

## Genes
117909369: serine acetyltransferase 1, chloroplastic [K00640; EC 2.3.1.30]
117912035: probable serine acetyltransferase 2 [K00640; EC 2.3.1.30]
117924064: serine acetyltransferase 1, chloroplastic-like [K00640; EC 2.3.1.30]
117925118: serine acetyltransferase 5 [K00640; EC 2.3.1.30]
